L-threonine biosynthesis in Mangrovimicrobium sediminis

Class: Amino-acid biosynthesis. Proteins placed by automatic annotation (unreviewed entries).

Sub-pathway: L-threonine from L-aspartate
Step 1 of 5: aspartate kinase (EC 2.7.2.4). Genes: E4634_15855 (A0A4Z0LY92)
  L-aspartate + ATP = 4-phospho-L-aspartate + ADP [RHEA:23776]
Step 2 of 5: aspartate-semialdehyde dehydrogenase (EC 1.2.1.11). Genes: asd (E4634_19210, A0A4Z0LVW6)
  L-aspartate 4-semialdehyde + phosphate + NADP(+) = 4-phospho-L-aspartate + NADPH + H(+) [RHEA:24284]
Step 3 of 5: homoserine dehydrogenase (EC 1.1.1.3). Genes: E4634_00710 (A0A4Z0M8R3)
  L-homoserine + NAD(+) = L-aspartate 4-semialdehyde + NADH + H(+) [RHEA:15757]
Step 5 of 5: threonine synthase (EC 4.2.3.1). Genes: E4634_00705 (A0A4Z0M995)
  O-phospho-L-homoserine + H2O = L-threonine + phosphate [RHEA:10840]
